Transition from vegetative to reproductive shoot apical meristem

Organism: Gossypium raimondii
Source: Plant Reactome R-GRA-8934257; GO: inflorescence development (GO:0010229)

Inferred computationally, by protein orthology, from the curated rice pathway; names of forms and residue numbers follow that pathway's proteins.

Part of: Inflorescence development

Steps (the source gives no order):

Step 1: Phosphorylation of FD1
FD1:CIPK3 => Phosphorylated FD1:CIPK3
Location: nucleoplasm
Catalyst: Homologues of CIPK3, protein serine/threonine kinase activity (EC 2.7.11.-)
Where:
  FD1:CIPK3 = complex of Homologues of CIPK3, Ghost homologue of FD1
  Homologues of CIPK3 = any of LOC105793708, LOC105799319, LOC105768034
  Phosphorylated FD1:CIPK3 = complex of Homologues of CIPK3, Ghost homologue of Phosphorylated FD1 at S192

Step 2: Translocation of Hd3a:14-3-3 tetramer
Hd3a:GF14C heterotetramer [cytosol] => Hd3a:14-3-3 tetramer [nucleoplasm]
Where:
  Hd3a:GF14C heterotetramer = complex of 2 Homologues of 14-3-3 (LOC_Os02g36974), 2 Ghost homologue of Hd3a
  Homologues of 14-3-3 (LOC_Os02g36974) = any of LOC105800909, LOC105800364, LOC105788453
  Hd3a:14-3-3 tetramer = complex of 2 Ghost homologue of Hd3a, 2 Homologues of GF14C
  Homologues of GF14C = any of LOC105800909, LOC105800364, LOC105788453

Step 3: Translocation of RFT1:14-3-3 tetramer
RFT1:14-3-3 tetramer [cytosol] => RFT1:14-3-3 tetramer [nucleoplasm]
Where:
  RFT1:14-3-3 tetramer = complex of 2 Homologues of 14-3-3 (LOC_Os02g36974), 2 Ghost homologue of RFT1

Participating genes (6): LOC105768034, LOC105788453, LOC105793708, LOC105799319, LOC105800364, LOC105800909